L-proline degradation into L-glutamate in Aegotheles bennettii

Class: Amino-acid degradation. Proteins placed by automatic annotation (unreviewed entries).

Sub-pathway: L-glutamate from L-proline
Step 2 of 2: L-glutamate gamma-semialdehyde dehydrogenase (EC 1.2.1.88). Genes: Aldh4a1 (AEGBEN_R05494, A0A7K6UNU1)
  L-glutamate 5-semialdehyde + NAD(+) + H2O = L-glutamate + NADH + 2 H(+) [RHEA:30235]
